AGORA2 Bacteroides ovatus ERR2230063: Terpenoid backbone biosynthesis
Organism: Bacteroides ovatus ERR2230063
12 reactions and 9 genes.

- Glyceraldehyde 3-phosphate + proton + Pyruvate → Carbon dioxide + 1-deoxy-D-xylulose 5-phosphate in the cytosol. 1-deoxy-D-xylulose 5-phosphate synthase (EC 4.1.3.37), encoded by ERR2230063.contigs.RAST.CDS.1004 or ERR2230063.contigs.RAST.CDS.3942.
- 1-deoxy-D-xylulose 5-phosphate + proton + Nicotinamide adenine dinucleotide phosphate - reduced ⇌ 2-C-methyl-D-erythritol 4-phosphate + Nicotinamide adenine dinucleotide phosphate in the cytosol. 1-deoxy-D-xylulose reductoisomerase, reversible (EC 1.1.1.267), encoded by ERR2230063.contigs.RAST.CDS.3648.
- 2-C-methyl-D-erythritol 4-phosphate + CTP + proton → 4-(cytidine 5-diphospho)-2-C-methyl-D-erythritol + Diphosphate in the cytosol. 2-C-methyl-D-erythritol 4-phosphate cytidylyltransferase (EC 2.7.7.60), encoded by ERR2230063.contigs.RAST.CDS.1161 or ERR2230063.contigs.RAST.CDS.3091.
- 4-(cytidine 5-diphospho)-2-C-methyl-D-erythritol + ATP → 2-phospho-4-(cytidine 5-diphospho)-2-C-methyl-D-erythritol + ADP + proton in the cytosol. 4-(cytidine 5-diphospho)-2-C-methyl-D-erythritol kinase (EC 2.7.1.148), encoded by ERR2230063.contigs.RAST.CDS.2011.
- 2-phospho-4-(cytidine 5-diphospho)-2-C-methyl-D-erythritol → 2-C-methyl-D-erythritol 2,4-cyclodiphosphate + CMP in the cytosol. 2-C-methyl-D-erythritol 2,4-cyclodiphosphate synthase (EC 4.6.1.12), encoded by ERR2230063.contigs.RAST.CDS.3127.
- 2-C-methyl-D-erythritol 2,4-cyclodiphosphate + Nicotinamide adenine dinucleotide - reduced → 1-hydroxy-2-methyl-2-(E)-butenyl 4-diphosphate + Water + Nicotinamide adenine dinucleotide in the cytosol. 2C-methyl-D-erythritol 2,4 cyclodiphosphate dehydratase (EC 1.17.7.1), encoded by ERR2230063.contigs.RAST.CDS.1593.
- 1-hydroxy-2-methyl-2-(E)-butenyl 4-diphosphate + proton + Nicotinamide adenine dinucleotide - reduced → Dimethylallyl diphosphate + Water + Nicotinamide adenine dinucleotide in the cytosol. 1-hydroxy-2-methyl-2-(E)-butenyl 4-diphosphate reductase (dmpp) (EC 1.17.1.2), encoded by ERR2230063.contigs.RAST.CDS.3522.
- 1-hydroxy-2-methyl-2-(E)-butenyl 4-diphosphate + proton + Nicotinamide adenine dinucleotide phosphate - reduced ⇌ Dimethylallyl diphosphate + Water + Nicotinamide adenine dinucleotide phosphate in the cytosol. 4-hydroxy-3-methylbut-2-enyl diphosphate reductase (NADP), reversible (EC 1.17.1.2), encoded by ERR2230063.contigs.RAST.CDS.3522.
- 1-hydroxy-2-methyl-2-(E)-butenyl 4-diphosphate + proton + Nicotinamide adenine dinucleotide - reduced → Water + Isopentenyl diphosphate + Nicotinamide adenine dinucleotide in the cytosol. 1-hydroxy-2-methyl-2-(E)-butenyl 4-diphosphate reductase (ipdp) (EC 1.17.1.2), encoded by ERR2230063.contigs.RAST.CDS.3522.
- all-trans-Heptaprenyl diphosphate + Isopentenyl diphosphate → all-trans-Octaprenyl diphosphate + Diphosphate in the cytosol. all-trans-Heptaprenyltransferase (EC 2.5.1.90), no gene assigned.
- Farnesyl diphosphate + 4 Isopentenyl diphosphate → all-trans-Heptaprenyl diphosphate + 4 Diphosphate in the cytosol. prenyl transferase (EC 2.5.1.30), no gene assigned.
- 1-hydroxy-2-methyl-2-(E)-butenyl 4-diphosphate + proton + Nicotinamide adenine dinucleotide phosphate - reduced → Water + Isopentenyl diphosphate + Nicotinamide adenine dinucleotide phosphate in the cytosol. isopentenyl-diphosphateNAD(P)+ oxidoreductase (EC 1.17.1.2), encoded by ERR2230063.contigs.RAST.CDS.3522.

Genes: ERR2230063.contigs.RAST.CDS.2011, ERR2230063.contigs.RAST.CDS.3522, ERR2230063.contigs.RAST.CDS.3648, ERR2230063.contigs.RAST.CDS.1004, ERR2230063.contigs.RAST.CDS.3942, ERR2230063.contigs.RAST.CDS.1593, ERR2230063.contigs.RAST.CDS.3127, ERR2230063.contigs.RAST.CDS.1161, ERR2230063.contigs.RAST.CDS.3091